5-methoxycarbonylmethyl-2-thiouridine-tRNA biosynthesis in Parambassis ranga

Class: tRNA modification. Proteins placed by automatic annotation (unreviewed entries).

Member: molybdopterin synthase sulfurtransferase (EC 2.8.1.11); molybdopterin-synthase adenylyltransferase (EC 2.7.7.80). Genes: mocs3 (A0A6P7HAA4)
  [molybdopterin-synthase sulfur-carrier protein]-C-terminal Gly-Gly-AMP + S-sulfanyl-L-cysteinyl-[cysteine desulfurase] + AH2 = [molybdopterin-synthase sulfur-carrier protein]-C-terminal-Gly-aminoethanethioate + L-cysteinyl-[cysteine desulfurase] + A + AMP + 2 H(+) [RHEA:48612]
  [molybdopterin-synthase sulfur-carrier protein]-C-terminal Gly-Gly + ATP + H(+) = [molybdopterin-synthase sulfur-carrier protein]-C-terminal Gly-Gly-AMP + diphosphate [RHEA:43616]
Member: tRNA carboxymethyluridine synthase (EC 2.3.1.311). Genes: elp3 (A0A6P7HTQ6)
  uridine(34) in tRNA + acetyl-CoA + S-adenosyl-L-methionine + H2O = 5-(carboxymethyl)uridine(34) in tRNA + 5'-deoxyadenosine + L-methionine + CoA + 2 H(+) [RHEA:61020]
Other members. Genes: elp2 (A0A6P7HNJ3), elp4 (A0A6P7HR71), ctu1 (A0A6P7IZ89), elp1 (A0A6P7J6X5), urm1 (A0A6P7J8K0), ctu2 (A0A6P7JS55), elp6 (A0A6P7JXQ7), elp5 (A0A6P7K6F2)
